ABC transporters - Hydrogenophaga crassostreae
KEGG pathway hyl02010
Organism: Hydrogenophaga crassostreae (Prokaryotes > Bacteria > Betaproteobacteria > Hydrogenophaga)
The steps and any description are KEGG's general ones. This genome's genes are matched to them by orthology.
Only part of this genome's gene assignments is listed here.
Class: Environmental Information Processing > Membrane transport

The ATP-binding cassette (ABC) transporters form one of the largest known protein families, and are widespread in bacteria, archaea, and eukaryotes. They couple ATP hydrolysis to active transport of a wide variety of substrates such as ions, sugars, lipids, sterols, peptides, proteins, and drugs. The structure of a prokaryotic ABC transporter usually consists of three components; typically two integral membrane proteins each having six transmembrane segments, two peripheral proteins that bind and hydrolyze ATP, and a periplasmic (or lipoprotein) substrate-binding protein. Many of the genes for the three components form operons as in fact observed in many bacterial and archaeal genomes. On the other hand, in a typical eukaryotic ABC transporter, the membrane spanning protein and the ATP-binding protein are fused, forming a multi-domain protein with the membrane-spanning domain (MSD) and the nucleotide-binding domain (NBD).

## Interactions and regulation (reference wiring, genes placed by orthology)
* Key: -> activation, -| inhibition, => induced expression, =| repressed expression, --- binding, -+- dissociation, ..> indirect effect, -/- lost interaction, ... state change.
* Orthophosphate is linked to the complex of LPB072_12760 [pstB] + LPB072_12765 [pstA] + LPB072_12770 [pstC] + LPB072_12775 [pstS] (relation type not given)
* Nitrate/Nitrite/Cyanate is linked to the complex of LPB072_17275 [nrtC] + LPB072_17265 [nrtA] (relation type not given)
* Orthophosphoric monoester is linked to the complex of LPB072_17785 [phnC] + LPB072_17790 [phnE]/LPB072_17795 [phnE] + LPB072_17780 [phnD] (relation type not given)
* Lipopolysaccharide is linked to the complex of LPB072_07125 [wzt]/LPB072_07180 [wzt] + LPB072_07185 [wzm] (relation type not given)
* Spermidine/Putrescine is linked to the complex of LPB072_02315 [potA] + LPB072_02320 [potB] + LPB072_02325 [potC] + LPB072_02310 [potD] (relation type not given)
* Thiamine is linked to the complex of LPB072_06035 [thiQ] + LPB072_06030 [thiP] + LPB072_06025 [thiB] (relation type not given)
* Fe3+ is linked to the complex of LPB072_19270 [afuC] + LPB072_19265 [afuB] + LPB072_15920 [afuA] (relation type not given)
* Molybdate is linked to the complex of LPB072_13795 [modC] + LPB072_13790 [modB] + LPB072_06470 [modA]/LPB072_13785 [modA]/LPB072_16090 [modA] (relation type not given)
* L-Amino acid is linked to the complex of glnQ + LPB072_06865 [aapM] + LPB072_06870 [aapQ] + LPB072_06875 [aapJ] (relation type not given)
* Lipoprotein is linked to the complex of LPB072_00875 [lolD]/LPB072_07560 [lolD] + LPB072_00870 [lolC_E_F]/LPB072_07555 [lolC_E_F] (relation type not given)
* Putrescine is linked to the complex of LPB072_00450 [potI] + LPB072_00440 [potG] + LPB072_00435 [potF] + LPB072_00445 [potH] (relation type not given)
* L-Arginine/L-Ornithine is linked to the complex of LPB072_11740 [aotP] + LPB072_11725 [aotQ] + LPB072_11730 [aotM] + LPB072_11720 [aotJ] (relation type not given)
* Lipopolysaccharide is linked to the complex of LPB072_21665 [lptB] + LPB072_10330 [lptG] + LPB072_10335 [lptF] (relation type not given)
* Maltose/Maltodextrin is linked to LPB072_01715 [malK] group (LPB072_01715 [malK], LPB072_06645 [malK], LPB072_14835 [malK], LPB072_19930 [msmX]) (relation type not given)
* Betaine/Choline/L-Proline is linked to the complex of LPB072_08415 [proV]/LPB072_13525 [proV] + LPB072_08420 [proW]/LPB072_13530 [proW] + LPB072_08425 [proX]/LPB072_13535 [proX] (relation type not given)
* Betaine/Choline/L-Proline is linked to the complex of LPB072_14015 [opuA] + LPB072_14010 [opuBD]/LPB072_14020 [opuBD] + LPB072_14025 [opuC] (relation type not given)
* Galactose oligosaccharide/Cyclomaltodextrin/Maltodextrin is linked to LPB072_01715 [malK] group (relation type not given)
* L-Lysine/L-Arginine/L-Ornithine is linked to the complex of LPB072_00080 [putative lysine/arginine/ornithine/histidine/octopine transport system permease protein] + LPB072_00090 [putative lysine/arginine/ornithine/histidine/octopine transport system ATP-binding protein] + LPB072_00075 [putative lysine/arginine/ornithine/histidine/octopine transport system permease protein] + LPB072_00085 [putative lysine/arginine/ornithine/histidine/octopine transport system substrate-binding protein] (relation type not given)
* L-Valine/L-Leucine/L-Isoleucine is linked to the complex of livF group (livF, LPB072_02725 [livF], LPB072_04265 [livF], LPB072_05705 [livF], LPB072_09010 [livF], LPB072_12080 [livF], LPB072_15340 [livF], LPB072_19625 [livF], LPB072_21130 [livF], LPB072_21875 [livF]) + livG group (livG, LPB072_02745 [livG], LPB072_04260 [livG], LPB072_05700 [livG], LPB072_09005 [livG], LPB072_12075 [livG], LPB072_19630 [livG], LPB072_21125 [livG], LPB072_21870 [livG]) + LPB072_02735 [livM] group (LPB072_02735 [livM], LPB072_04125 [livM], LPB072_04255 [livM], LPB072_05695 [livM], LPB072_09020 [livM], LPB072_12070 [livM], LPB072_15330 [livM], LPB072_19635 [livM], LPB072_21120 [livM], LPB072_21865 [livM]) + LPB072_02740 [livH] group (LPB072_02740 [livH], LPB072_04120 [livH], LPB072_04250 [livH], LPB072_05690 [livH], LPB072_09015 [livH], LPB072_12065 [livH], LPB072_15335 [livH], LPB072_19640 [livH], LPB072_21115 [livH], LPB072_21860 [livH]) + LPB072_02730 [livK] group (LPB072_02730 [livK], LPB072_04140 [livK], LPB072_04240 [livK], LPB072_04245 [livK], LPB072_09000 [livK], LPB072_10350 [livK], LPB072_12060 [livK], LPB072_15350 [livK], LPB072_17160 [livK], LPB072_19645 [livK], LPB072_21140 [livK], LPB072_21855 [livK]) (relation type not given)
* Melibiose/Raffinose/Isomaltotriose is linked to LPB072_19930 [msmX] (relation type not given)
* Mannitol/D-Sorbitol is linked to the complex of LPB072_01715 [malK] group + LPB072_06650 [smoG] + LPB072_06655 [smoF] + LPB072_06660 [smoE] (relation type not given)
* Urea is linked to the complex of LPB072_05810 [urtE] + LPB072_05805 [urtD] + LPB072_05800 [urtC] + LPB072_05795 [urtB] + LPB072_05790 [urtA] (relation type not given)
* Sucrose/Maltose/alpha,alpha-Trehalose is linked to the complex of LPB072_14840 [aglE] + LPB072_19930 [msmX] + LPB072_14850 [aglG] + LPB072_14845 [aglF] (relation type not given)
* Dipeptide/Heme/5-Aminolevulinate is linked to the complex of LPB072_17000 [dppF] + dppD + LPB072_17010 [dppC] + LPB072_17015 [dppB] + LPB072_17020 [dppA] (relation type not given)
* alpha,alpha-Trehalose/Maltose is linked to LPB072_01715 [malK]/LPB072_06645 [malK]/LPB072_14835 [malK] (relation type not given)
* Cellobiose is linked to LPB072_19930 [msmX] (relation type not given)
* alpha-1,5-L-Arabinobiose/alpha-1,5-L-Arabinotriose/alpha-1,5-L-Arabinotetraose is linked to LPB072_19930 [msmX] (relation type not given)
* Chitobiose is linked to LPB072_19930 [msmX] (relation type not given)
* Phospholipid is linked to the complex of LPB072_04755 [mlaF]/LPB072_12405 [mlaF] + LPB072_04760 [mlaE]/LPB072_12400 [mlaE]/LPB072_14685 [mlaE] + LPB072_04775 [mlaC] + LPB072_04765 [mlaD]/LPB072_12410 [mlaD]/LPB072_14680 [mlaD] + LPB072_04780 [mlaB] (relation type not given)
* D-Glucose/D-Mannose is linked to the complex of LPB072_19930 [msmX] + LPB072_19935 [gtsC] + LPB072_19940 [gtsB] + LPB072_19945 [gtsA] (relation type not given)
* Adenosine/Inosine/Uridine is linked to the complex of LPB072_04000 [bmpA]/LPB072_06295 [bmpA] + LPB072_06290 [nupC] + LPB072_06280 [nupA] + LPB072_06285 [nupB] (relation type not given)
* D-Xylose is linked to the complex of LPB072_03155 [xylG] + LPB072_03150 [xylH] + LPB072_03145 [xylF] (relation type not given)
* AI-2/D-Ribose/D-Xylose is linked to the complex of LPB072_00795 [rbsA]/LPB072_03520 [rbsA]/LPB072_21060 [rbsA] + LPB072_00790 [rbsC]/LPB072_03515 [rbsC]/LPB072_21055 [rbsC] + LPB072_03525 [rbsB]/LPB072_21065 [rbsB] (relation type not given)
* D-Fructose is linked to the complex of LPB072_14890 [frcA] + LPB072_14895 [frcC] + LPB072_14900 [frcB] (relation type not given)
* Erythritol is linked to the complex of LPB072_19460 [eryE] + LPB072_19465 [eryF] + LPB072_19450 [eryG] (relation type not given)
* sn-Glycerol 3-phosphate is linked to the complex of ugpC + LPB072_05070 [ugpE] + LPB072_05075 [ugpA] + LPB072_05080 [ugpB] (relation type not given)
* Glycerol is linked to the complex of LPB072_03730 [glpS] + LPB072_03745 [glpQ] + LPB072_03740 [glpP] + LPB072_03755 [glpV] + LPB072_03735 [glpT] (relation type not given)

## Genes
* LPB072_02745: ABC transporter ATP-binding protein [K01995]
* livG (LPB072_04130): high-affinity branched-chain amino acid ABC transporter ATP-binding protein LivG [K01995]
* LPB072_04260: ABC transporter ATP-binding protein [K01995]
* LPB072_05700: ABC transporter ATP-binding protein [K01995]
* LPB072_09005: ABC transporter ATP-binding protein [K01995]
* LPB072_12075: ABC transporter ATP-binding protein [K01995]
* livG (LPB072_15345): high-affinity branched-chain amino acid ABC transporter ATP-binding protein LivG [K01995]
* LPB072_19630: ABC transporter ATP-binding protein [K01995]
* LPB072_21125: ABC transporter ATP-binding protein [K01995]
* LPB072_21870: branched-chain amino acid ABC transporter ATP-binding protein [K01995]
* LPB072_02725: ABC transporter ATP-binding protein [K01996]
* livF (LPB072_04135): branched-chain amino acid ABC transporter ATP-binding protein [K01996]
* LPB072_04265: ABC transporter ATP-binding protein [K01996]
* LPB072_05705: ABC transporter ATP-binding protein [K01996]
* LPB072_09010: ABC transporter ATP-binding protein [K01996]
* LPB072_12080: ABC transporter ATP-binding protein [K01996]
* LPB072_15340: ABC transporter ATP-binding protein [K01996]
* LPB072_19625: ABC transporter ATP-binding protein [K01996]
* LPB072_21130: ABC transporter ATP-binding protein [K01996]
* LPB072_21875: ABC transporter ATP-binding protein [K01996]
* LPB072_02740: branched-chain amino acid ABC transporter permease [K01997]
* LPB072_04120: branched-chain amino acid ABC transporter permease [K01997]
* LPB072_04250: branched-chain amino acid ABC transporter permease [K01997]
* LPB072_05690: branched-chain amino acid ABC transporter permease [K01997]
* LPB072_09015: branched-chain amino acid ABC transporter permease [K01997]
* LPB072_12065: branched-chain amino acid ABC transporter permease [K01997]
* LPB072_15335: branched-chain amino acid ABC transporter permease [K01997]
* LPB072_19640: branched-chain amino acid ABC transporter permease [K01997]
* LPB072_21115: branched-chain amino acid ABC transporter permease [K01997]
* LPB072_21860: branched-chain amino acid ABC transporter permease [K01997]
* LPB072_02735: branched-chain amino acid ABC transporter permease [K01998]
* LPB072_04125: branched-chain amino acid ABC transporter permease [K01998]
* LPB072_04255: branched-chain amino acid ABC transporter permease [K01998]
* LPB072_05695: ABC transporter ATP-binding protein [K01998]
* LPB072_09020: branched-chain amino acid ABC transporter permease [K01998]
* LPB072_12070: branched-chain amino acid ABC transporter permease [K01998]
* LPB072_15330: branched-chain amino acid ABC transporter permease [K01998]
* LPB072_19635: branched-chain amino acid ABC transporter permease [K01998]
* LPB072_21120: branched-chain amino acid ABC transporter permease [K01998]
* LPB072_21865: branched-chain amino acid ABC transporter permease [K01998]
* LPB072_02730: ABC transporter permease [K01999]
* LPB072_04140: ethanolamine utilization protein EutJ [K01999]
* LPB072_04240: branched-chain amino acid ABC transporter substrate-binding protein [K01999]
* LPB072_04245: branched-chain amino acid ABC transporter substrate-binding protein [K01999]
* LPB072_09000: ABC transporter permease [K01999]
* LPB072_10350: branched chain amino acid ABC transporter substrate-binding protein [K01999]
* LPB072_12060: ABC transporter permease [K01999]
* LPB072_15350: hypothetical protein [K01999]
* LPB072_17160: branched-chain amino acid ABC transporter substrate-binding protein [K01999]
* LPB072_19645: ABC transporter substrate-binding protein [K01999]
* LPB072_21140: ABC transporter substrate-binding protein [K01999]
* LPB072_21855: branched-chain amino acid ABC transporter substrate-binding protein [K01999]
* LPB072_08415: choline ABC transporter ATP-binding protein [K02000; EC 7.6.2.9]
* LPB072_13525: proline/glycine betaine ABC transporter ATP-binding protein [K02000; EC 7.6.2.9]
* LPB072_08420: choline ABC transporter permease subunit [K02001]
* LPB072_13530: ABC transporter permease [K02001]
* LPB072_08425: glycine/betaine ABC transporter substrate-binding protein [K02002]
* LPB072_13535: ABC transporter substrate-binding protein [K02002]
* LPB072_19270: ABC transporter ATP-binding protein [K02010; EC 7.2.2.7]
* LPB072_19265: iron ABC transporter permease [K02011]
* LPB072_15920: Fe(3+) ABC transporter substrate-binding protein [K02012]
* LPB072_13795: molybdenum ABC transporter ATP-binding protein [K02017; EC 7.3.2.5]
* LPB072_13790: molybdenum ABC transporter permease subunit [K02018]
* LPB072_06470: hypothetical protein [K02020]
* LPB072_13785: molybdate ABC transporter substrate-binding protein [K02020]
* LPB072_16090: molybdenum ABC transporter substrate-binding protein [K02020]
* LPB072_12760: phosphate ABC transporter ATP-binding protein [K02036; EC 7.3.2.1]
* LPB072_12770: phosphate ABC transporter permease subunit PstC [K02037]
* LPB072_12765: phosphate ABC transporter, permease protein PstA [K02038]
* LPB072_12775: phosphate ABC transporter substrate-binding protein PstS [K02040]
* LPB072_17785: phosphonate ABC transporter [K02041; EC 7.3.2.2]
* LPB072_17790: ABC transporter permease [K02042]
* LPB072_17795: phosphonate ABC transporter, permease protein PhnE [K02042]
* LPB072_17780: putative selenate ABC transporter substrate-binding protein [K02044]
* LPB072_06035: ABC transporter [K02062; EC 7.6.2.15]
* LPB072_06030: ABC transporter permease [K02063]
* LPB072_06025: thiamine ABC transporter substrate-binding protein [K02064]
* LPB072_04755: ABC transporter ATP-binding protein [K02065]
* LPB072_12405: ABC transporter ATP-binding protein [K02065]
* LPB072_04760: ABC transporter permease [K02066]
* LPB072_12400: ABC transporter permease [K02066]
* LPB072_14685: hypothetical protein [K02066]
* LPB072_04765: outer membrane lipid asymmetry maintenance protein MlaD [K02067]
* LPB072_12410: hypothetical protein [K02067]
* LPB072_14680: mammalian cell entry protein [K02067]
* LPB072_02975: ABC transporter ATP-binding protein [K02471]
* LPB072_05080: sn-glycerol-3-phosphate ABC transporter substrate-binding protein [K05813]
* LPB072_05075: glycerol-3-phosphate transporter permease [K05814]
* LPB072_05070: glycerol-3-phosphate transporter [K05815]
* ugpC (LPB072_05065): sn-glycerol-3-phosphate ABC transporter ATP-binding protein UgpC [K05816; EC 7.6.2.10]
* LPB072_14025: ABC transporter substrate-binding protein [K05845]
* LPB072_14010: osmoprotectant uptake system permease [K05846]
* LPB072_14020: osmoprotectant uptake system permease [K05846]
* LPB072_14015: ATP-binding protein [K05847; EC 7.6.2.9]
* LPB072_21040: D-ribose pyranase [K06726; EC 5.4.99.62]
* LPB072_21665: LPS export ABC transporter ATP-binding protein [K06861; EC 7.5.2.5]
* LPB072_10335: LPS export ABC transporter permease LptF [K07091]
* LPB072_04780: hypothetical protein [K07122]
* LPB072_04775: hypothetical protein [K07323]
* LPB072_04000: BMP family ABC transporter substrate-binding protein [K07335]
* LPB072_06295: BMP family ABC transporter substrate-binding protein [K07335]
* LPB072_07185: hypothetical protein [K09690]
* LPB072_07125: hypothetical protein [K09691; EC 7.5.2.14]
* LPB072_07180: sugar ABC transporter ATP-binding protein [K09691; EC 7.5.2.14]
* LPB072_00870: hypothetical protein [K09808]
* LPB072_07555: cell division protein FtsX [K09808]
* LPB072_00875: ABC transporter ATP-binding protein [K09810; EC 7.6.2.-]
* LPB072_07560: lipoprotein releasing system, ATP-binding protein [K09810; EC 7.6.2.-]
* LPB072_06875: amino acid ABC transporter substrate-binding protein [K09969]
* LPB072_06870: amino acid ABC transporter permease [K09970]
* LPB072_06865: amino acid ABC transporter permease [K09971]
* glnQ (LPB072_06860): glutamine ABC transporter ATP-binding protein [K09972; EC 7.4.2.1]
* LPB072_11720: ABC transporter substrate-binding protein [K10022]
* LPB072_11730: amino acid ABC transporter permease [K10023]
* LPB072_11725: ABC transporter [K10024]
* LPB072_11740: histidine/lysine/arginine/ornithine ABC transporter ATP-binding protein [K10025; EC 7.4.2.1]
* LPB072_01715: ABC transporter [K10111; EC 7.5.2.-]
* LPB072_06645: ABC transporter ATP-binding protein [K10111; EC 7.5.2.-]
* LPB072_14835: sugar ABC transporter ATP-binding protein [K10111; EC 7.5.2.-]
* LPB072_19930: hypothetical protein [K10112; EC 7.5.2.-]
* LPB072_06660: sugar ABC transporter substrate-binding protein [K10227]
* LPB072_06655: sugar ABC transporter permease [K10228]
* LPB072_06650: sugar ABC transporter permease [K10229]
* LPB072_14840: alpha-glucoside ABC transporter substrate-binding protein [K10232]
* LPB072_14845: alpha-glucoside ABC transporter permease [K10233]
* LPB072_14850: alpha-glucoside ABC transporter permease [K10234]
* LPB072_03525: hypothetical protein [K10439]
* LPB072_21065: LacI family transcriptional regulator [K10439]
* LPB072_00790: ABC transporter permease [K10440]
* LPB072_03515: hypothetical protein [K10440]
* LPB072_21055: ABC transporter permease [K10440]
* LPB072_00795: sugar ABC transporter ATP-binding protein [K10441; EC 7.5.2.7]
* LPB072_03520: hypothetical protein [K10441; EC 7.5.2.7]
* LPB072_21060: sugar ABC transporter ATP-binding protein [K10441; EC 7.5.2.7]
* LPB072_03145: D-xylose ABC transporter substrate-binding protein [K10543]
* LPB072_03150: ABC transporter permease [K10544]
* LPB072_03155: ABC transporter ATP-binding protein [K10545; EC 7.5.2.10]
* LPB072_14900: sugar ABC transporter [K10552]
* LPB072_14895: ABC transporter permease [K10553]
* LPB072_14890: sugar ABC transporter ATP-binding protein [K10554]
* LPB072_02310: spermidine/putrescine ABC transporter substrate-binding protein [K11069]
* LPB072_02325: ABC transporter permease [K11070]
* LPB072_02320: spermidine/putrescine ABC transporter permease [K11071]
* LPB072_02315: spermidine/putrescine ABC transporter ATP-binding protein [K11072; EC 7.6.2.11]
* LPB072_00435: spermidine/putrescine ABC transporter substrate-binding protein PotF [K11073]
* LPB072_00450: putrescine ABC transporter permease PotI [K11074]
* LPB072_00445: putrescine ABC transporter permease PotH [K11075]
* LPB072_00440: ABC transporter ATP-binding protein [K11076; EC 7.6.2.16]
* LPB072_12840: lipid A export permease/ATP-binding protein MsbA [K11085; EC 7.5.2.6]
* LPB072_10330: LPS export ABC transporter permease LptG [K11720]
* LPB072_05790: urea ABC transporter substrate-binding protein [K11959]
* LPB072_05795: urea ABC transporter permease subunit UrtB [K11960]
* LPB072_05800: urea ABC transporter permease subunit UrtC [K11961]
* LPB072_05805: urea ABC transporter ATP-binding protein UrtD [K11962]
* LPB072_05810: urea ABC transporter ATP-binding subunit UrtE [K11963]
* LPB072_17020: ABC transporter substrate-binding protein [K12368]
* LPB072_17015: peptide ABC transporter permease [K12369]
* LPB072_17010: dipeptide ABC transporter permease DppC [K12370]
* dppD (LPB072_17005): dipeptide ABC transporter ATP-binding protein DppD [K12371]
* LPB072_17000: dipeptide ABC transporter ATP-binding protein [K12372]
* LPB072_19230: hypothetical protein [K12541]
* LPB072_08385: ABC transporter [K13409]
* LPB072_13115: ABC transporter substrate-binding protein [K13893]
* LPB072_13110: microcin ABC transporter permease [K13894]
* LPB072_13105: peptide ABC transporter permease [K13895]
* LPB072_13100: microcin ABC transporter ATP-binding protein [K13896]
* LPB072_17265: nickel ABC transporter substrate-binding protein [K15576]
* LPB072_17275: nitrate/sulfonate/bicarbonate ABC transporter ATP-binding protein [K15578; EC 7.3.2.4]
* LPB072_19450: D-ribose ABC transporter substrate-binding protein [K17202]
* LPB072_19465: sugar ABC transporter permease [K17203]
* LPB072_19460: sugar ABC transporter ATP-binding protein [K17204]
* LPB072_19945: sugar ABC transporter substrate-binding protein [K17315]
* LPB072_19940: ABC transporter permease [K17316]
* LPB072_19935: sugar ABC transporter permease [K17317]
* LPB072_03755: ABC transporter substrate-binding protein [K17321]
* LPB072_03740: ABC transporter permease [K17322]
* LPB072_03745: sugar ABC transporter permease [K17323]
* LPB072_03730: ABC transporter [K17324]
* LPB072_03735: ABC transporter ATP-binding protein [K17325]
* LPB072_00085: amino acid ABC transporter substrate-binding protein [K23055]
* LPB072_00080: amino acid ABC transporter permease [K23056]
* LPB072_00075: amino acid ABC transporter permease [K23057]
* LPB072_00090: histidine/lysine/arginine/ornithine ABC transporter ATP-binding protein [K23058; EC 7.4.2.1]
* LPB072_06285: sugar ABC transporter permease [K23535]
* LPB072_06290: ABC transporter permease [K23536]
* LPB072_06280: ABC transporter [K23537]
* LPB072_21100: metal ABC transporter permease [K24821]
